Organism: Marmota monax. Proteins placed by automatic annotation (unreviewed entries).

Sub-pathway: 5,6,7,8-tetrahydrofolate from 7,8-dihydrofolate
Step 1 of 1: dihydrofolate reductase (EC 1.5.1.3). Genes: MONAX_5E017556 (A0A5E4DCL5)
  (6S)-5,6,7,8-tetrahydrofolate + NADP(+) = 7,8-dihydrofolate + NADPH + H(+) [RHEA:15009]

Pathway: tetrahydrofolate biosynthesis (cofactor biosynthesis) in Marmota monax.
